One subsystem of EMBL GEMs Phormidium tenue NIES 30, a genome-scale metabolic model of Phormidium tenue NIES 30: 5 reactions and 2 genes.
The model file names no subsystems; reactions are grouped by the subsystem or pathway that their identifiers have in BiGG, VMH, KEGG or MetaCyc, so a group may be only a fragment of its pathway.

reaction | equation | compartment | EC | gene rule | PMID
3-hydroxyacyl-CoA dehydratase (3-hydroxyisobutyryl-CoA) (mitochondria) | H2O + 2-Methylprop-2-enoyl-CoA → (S)-3-Hydroxyisobutyryl-CoA | cytosol | 4.2.1.17 | - | -
2 Methylprop 2 enoyl CoA  2 Methylbut 2 enoyl CoA | H2O + Trans-2-Methylbut-2-enoyl-CoA ⇌ (S)-3-Hydroxy-2-methylbutyryl-CoA | cytosol | 4.2.1.17 | - | -
3 hydroxyacyl CoA dehydrogenase  2 Methylacetoacetyl CoA | Nicotinamide adenine dinucleotide + (S)-3-Hydroxy-2-methylbutyryl-CoA ⇌ H+ + Nicotinamide adenine dinucleotide - reduced + 2-Methyl-3-acetoacetyl-CoA | cytosol | 1.1.1.35 | WP_073611046.1 | -
2-Methylacetyl-CoA thiolase | Coenzyme A + 2-Methyl-3-acetoacetyl-CoA → Acetyl-CoA + Propanoyl-CoA | cytosol | 2.3.1.9 | WP_073611047.1 | -
2-oxoisovalerate dehydrogenase (acylating; 3-methyl-2-oxopentanoate) | (S)-3-Methyl-2-oxopentanoate + Coenzyme A + Nicotinamide adenine dinucleotide → CO2 + Nicotinamide adenine dinucleotide - reduced + 2-Methylbutanoyl-CoA | cytosol | 1.2.1.25 | - | -

Genes: WP_073611046.1, WP_073611047.1

Subsystem: Valine, leucine and isoleucine degradation